CHTF8
Organism: Homo sapiens
Evidence: text mining, prediction, high-throughput screens or automatic expansion of pathway diagrams; not curated as such by hand
Identifier: P0CG13
Protein name: Chromosome transmission fidelity protein 8 homolog

Text-mined or predicted regulation:
1. Transcription factors without a cited paper, each regulates transcription of CHTF8: CTCF [ARACNe-GTEx, PAZAR, DoRothEA confidence D]; E2F4, EGR1, ETS1, TFAP2C [PAZAR, DoRothEA confidence D]